Pathway: Thiamine metabolism - Schlesneria sphaerica
KEGG pathway sspe00730
Organism: Schlesneria sphaerica (Prokaryotes > Bacteria > Planctomycetota > Schlesneria)
Genes are placed on KEGG's reference pathway by orthology. The organism may not use every step.
Only part of this genome's gene assignments is listed here.
Class: Metabolism > Metabolism of cofactors and vitamins

Reactions:
* Aminoimidazole ribotide => 4-Amino-2-methyl-5-(phosphooxymethyl)pyrimidine. Aminoimidazole ribotide + S-Adenosyl-L-methionine <=> 4-Amino-2-methyl-5-(phosphooxymethyl)pyrimidine + 5'-Deoxyadenosine + L-Methionine + Formate + CO (R03472, EC 4.1.99.17). Catalysed by phosphomethylpyrimidine synthase: thiC (ACGY09_01295).
* Glycine => Iminoglycine. Glycine + Oxygen <=> Iminoglycine + Hydrogen peroxide (R07463, EC 1.4.3.19). Catalysed by glycine oxidase: thiO (ACGY09_20970).
* Thiamin monophosphate => Thiamine. Thiamin monophosphate + H2O <=> Thiamine + Orthophosphate (R02135, EC 3.1.3.100). Catalysed by ribosome biogenesis GTPase / thiamine phosphate phosphatase: rsgA (ACGY09_07745), rsgA (ACGY09_10240).
* Thiamin diphosphate => Thiamin monophosphate. Thiamin diphosphate + H2O <=> Thiamin monophosphate + Orthophosphate (R00615, EC 3.6.1.-). Catalysed by ribosome biogenesis GTPase / thiamine phosphate phosphatase: rsgA.
* Thiamin diphosphate => Thiamin triphosphate. Thiamin diphosphate + ADP <=> Thiamin triphosphate + AMP (R11319, EC 2.7.4.3). Catalysed by adenylate kinase: ACGY09_09630.
* D-Glyceraldehyde 3-phosphate + Pyruvate => 1-Deoxy-D-xylulose 5-phosphate. Pyruvate + D-Glyceraldehyde 3-phosphate <=> 1-Deoxy-D-xylulose 5-phosphate + CO2 (R05636, EC 2.2.1.7). Catalysed by 1-deoxy-D-xylulose-5-phosphate synthase: dxs (ACGY09_12025).
